AGORA2 Staphylococcus vitulinus F1028: Vitamin B2 metabolism
Organism: Staphylococcus vitulinus F1028
11 reactions and 10 genes.

1. 3,4-Dihydroxy-2-butanone-4-phosphate synthase, EC 4.1.99.12
   D-ribulose 5-phosphate(2-) => 3,4-dihydroxy-2-butanone 4-phosphate + Formate + H+  (cytosol)
   Genes: 1167632.5.1706_6.peg
   MetaNetX MNXR26412

2. riboflavin synthase, EC 2.5.1.9
   4-(1-D-Ribitylamino)-5-aminouracil + 3,4-dihydroxy-2-butanone 4-phosphate => 6,7-Dimethyl-8-(1-D-ribityl)lumazine + 2 H2O + phosphate  (cytosol)
   Genes: 1167632.5.1705_8.peg
   MetaNetX MNXR82301

3. riboflavin synthase, EC 2.5.1.9
   2 6,7-Dimethyl-8-(1-D-ribityl)lumazine => 4-(1-D-Ribitylamino)-5-aminouracil + Riboflavin  (cytosol)
   Genes: 1167632.5.1707_10.peg
   MetaNetX MNXR84099

4. Riboflavin Kinase, EC 2.7.1.26
   ATP + Riboflavin => ADP + FMN + H+  (cytosol)
   Genes: 1167632.5.60_17_19.peg
   KEGG R00549; MetaNetX MNXR103429

5. FMN Adenylyltransferase, EC 2.7.7.2
   ATP + FMN + H+ => FAD + Diphosphate  (cytosol)
   Genes: 1167632.5.60_17_19.peg
   Rhea 17240; KEGG R00161; MetaNetX MNXR95501

6. diaminohydroxyphosphoribosylaminopryrimidine deaminase (25drapp), EC 3.5.4.26
   2,5-Diamino-6-(ribosylamino)-4-(3H)-pyrimidinone 5-phosphate + H2O + H+ => 5-Amino-6-(5-phosphoribosylamino)uracil + Ammonium  (cytosol)
   Genes: 1167632.5.1708_2_5.peg

7. 5-amino-6-(5-phosphoribosylamino)uracil reductase, EC 1.1.1.193
   5-Amino-6-(5-phosphoribosylamino)uracil + H+ + NADPH => 5-Amino-6-(5-phosphoribitylamino)uracil + NADP+  (cytosol)
   Genes: 1167632.5.1708_2_5.peg
   MetaNetX MNXR745

8. Ferroxidase, EC 1.16.3.1
   4 Fe2+ + 4 H+ + O2 => 4 Fe3+ + 2 H2O  (cytosol)
   Genes: g.25042.CDS.1814
   MetaNetX MNXR2250

9. GTP cyclohydrolase II, EC 3.5.4.25
   GTP + 3 H2O => 2,5-Diamino-6-hydroxy-4-(5-phosphoribosylamino)-pyrimidine + Formate + 2 H+ + Diphosphate  (cytosol)
   Genes: 1167632.5.1706_6.peg
   MetaNetX MNXR2835

10. diaminohydroxyphosphoribosylaminopyrimidine deaminase, EC 3.5.4.26
   2,5-Diamino-6-hydroxy-4-(5-phosphoribosylamino)-pyrimidine + H2O + H+ => 5-Amino-6-(5-phosphoribosylamino)uracil + Ammonium  (cytosol)
   Genes: g.25042.CDS.1075 and g.25042.CDS.1075
   MetaNetX MNXR82287

11. GTP diphosphokinase, EC 2.7.6.5
   ATP + GTP => AMP + Guanosine 3-diphosphate 5-triphosphate + H+  (cytosol)
   Genes: g.25042.CDS.322 or (g.25042.CDS.2096 or g.25042.CDS.1526)
   MetaNetX MNXR69192